A KEGG organism pathway
Organism: Methylotenera mobilis (Prokaryotes > Bacteria > Betaproteobacteria > Methylotenera)
Genes are placed on KEGG's reference pathway by orthology. The organism may not use every step.

Reactions:
  1D-myo-Inositol 3-phosphate => myo-Inositol. 1D-myo-Inositol 3-phosphate + H2O <=> myo-Inositol + Orthophosphate (R01187, EC 3.1.3.25). Catalysed by myo-inositol-1(or 4)-monophosphatase: Mmol_1667.
  Inositol 1-phosphate => myo-Inositol. Inositol 1-phosphate + H2O <=> myo-Inositol + Orthophosphate (R01185, EC 3.1.3.25). Catalysed by myo-inositol-1(or 4)-monophosphatase: Mmol_1667.
  Glycerone phosphate => D-Glyceraldehyde 3-phosphate. D-Glyceraldehyde 3-phosphate <=> Glycerone phosphate (R01015, EC 5.3.1.1). Catalysed by triosephosphate isomerase (TIM): Mmol_1608, Mmol_1626.
  myo-Inositol 4-phosphate => myo-Inositol. myo-Inositol 4-phosphate + H2O <=> myo-Inositol + Orthophosphate (R01186, EC 3.1.3.25). Catalysed by myo-inositol-1(or 4)-monophosphatase: Mmol_1667.

This pathway is Inositol phosphate metabolism - Methylotenera mobilis.
KEGG pathway mmb00562
Class: Metabolism > Carbohydrate metabolism
